EMBL GEMs Gracilibacillus kekensis CGMCC 1 10681: Nitrogen metabolism
Organism: Gracilibacillus kekensis CGMCC 1 10681
4 reactions and 1 gene.
The model file names no subsystems; reactions are grouped by the subsystem or pathway that their identifiers have in BiGG, VMH, KEGG or MetaCyc, so a group may be only a fragment of its pathway.

- NADH + 2 Nitric oxide + 2 O2 -> H+ + NAD+ + 2 Nitrate in the cytosol. Nitric oxide dioxygenase (EC 1.14.12.17), encoded by WP_073202996.1.
- NADPH + 2 Nitric oxide + 2 O2 -> H+ + NADP+ + 2 Nitrate in the cytosol. Nitric oxide dioxygenase (EC 1.14.12.17), encoded by WP_073202996.1.
- 3 Ubiquinol-8 [cytosol] + 2 H+ [periplasm] + Nitrite [periplasm] -> 3 Ubiquinone-8 [cytosol] + 2 H2O [periplasm] + Ammonium [periplasm]. Nitrite Reductase (Ubiquinole-8, periplasm), no gene assigned.
- 3 Menaquinol 8 [cytosol] + 2 H+ [periplasm] + Nitrite [periplasm] -> 3 Menaquinone 8 [cytosol] + 2 H2O [periplasm] + Ammonium [periplasm]. Nitrite Reductase (Menaquinole-8, periplasm), no gene assigned.